One subsystem of Klebsiella_quasipneumoniae_IIIF3SW_P1 (RamanLab/Metabolic-Modelling-of-the-ISS-Microbiome), a genome-scale metabolic model of Klebsiella quasipneumoniae: 7 reactions.
The model file names no subsystems; reactions are grouped by the subsystem or pathway that their identifiers have in BiGG, VMH, KEGG or MetaCyc, so a group may be only a fragment of its pathway.

- ADP + dTDP -> H+ + ATP + dTMP in the cytosol. ATP:dTMP phosphotransferase (EC 2.7.4.13, 2.7.4.12, 2.7.4.9), no gene assigned.
- dTMP + FAD + Tetrahydrofolate + H+ -> dUMP + 5-10-Methylenetetrahydrofolate + FADH2 in the cytosol. 5,10-methylenetetrahydrofolate,NADPH:dUMP C-methyltransferase (EC 2.1.1.148), no gene assigned.
- PPi + dUMP + NH3 + H+ -> dCTP + 2 H2O in the cytosol. dCTP aminohydrolase (dUMP-forming) (EC 3.5.4.30), no gene assigned.
- Deoxycytidine + ATP -> ADP + H+ + dCMP in the cytosol. ATP:deoxycitidine 5'-phosphotransferase (EC 2.7.1.74, 2.7.1.145), no gene assigned.
- PPi + dCMP + 2 H+ -> dCTP + H2O in the cytosol. dCTP nucleotidohydrolase (EC 3.6.1.12, 3.6.1.65, 3.6.1.9), no gene assigned.
- PPi + 2 H+ + CMP -> CTP + H2O in the cytosol. CTP diphosphohydrolase (diphosphate-forming) (EC 3.6.1.8, 3.6.1.-, 3.6.1.65), no gene assigned.
- Phosphate + CTP + 2 H+ + ADP -> NH3 + UTP + ATP in the cytosol. UTP:ammonia ligase(ADP-forming) (EC 6.3.4.2), no gene assigned.

Subsystem: Pyrimidine metabolism